14 > 5 > 3 > 5 > 1
Solanum tuberosum, MapMan bin assignment (Mercator4 v7, UniTato)

Identifier: 14.5.3.5.1
Parent bin: 14 > 5 > 3 > 5

Genes assigned to this bin (4):
Soltu.DM.08G028040, Soltu.DM.05G019580, Soltu.DM.10G006170, Soltu.DM.01G033870
